Protein biosynthesis > organelle machinery > mitochondrial ribosome > small ribosomal subunit proteome > component mtRPS19
Cenchrus purpureus, MapMan bin assignment (PLAZA 5.0)

Identifier: 17.7.1.2.17
Parent bin: Protein biosynthesis > organelle machinery > mitochondrial ribosome > small ribosomal subunit proteome

Genes assigned to this bin (5):
GWHGAORA058645, GWHGAORA022701, GWHGAORA061869, GWHGAORA015647, GWHGAORA061914
